A KEGG organism pathway
Organism: Microlunatus elymi (Prokaryotes > Bacteria > Actinomycetota > Microlunatus)
Derived from the reference map by orthology, which does not show that the pathway is active here.
Only part of this genome's gene assignments is listed here.

## Reactions
* 3-Hydroxy-L-kynurenine => 3-Hydroxyanthranilate. 3-Hydroxy-L-kynurenine + H2O <=> 3-Hydroxyanthranilate + L-Alanine (R02668, EC 3.7.1.3). Catalysed by kynureninase: FOE78_21485.
* 3-Hydroxyanthranilate => Cinnavalininate. 2 3-Hydroxyanthranilate + 4 Oxygen <=> Cinnavalininate + 2 Superoxide + 2 Hydrogen peroxide + 2 H+ (R02670, EC 1.11.1.21). Catalysed by catalase-peroxidase: katG (FOE78_17060).
* Indole-3-acetaldehyde => Indole-3-acetate. Indole-3-acetaldehyde + NAD+ + H2O <=> Indole-3-acetate + NADH + H+ (R02678, EC 1.2.1.3). Catalysed by aldehyde dehydrogenase (NAD+): FOE78_06850.
* L-Formylkynurenine => Formylanthranilate. L-Formylkynurenine + H2O <=> Formylanthranilate + L-Alanine (R03936, EC 3.7.1.3). Catalysed by kynureninase: FOE78_21485.
* L-Kynurenine => Anthranilate. L-Kynurenine + H2O <=> Anthranilate + L-Alanine (R00987, EC 3.7.1.3). Catalysed by kynureninase: FOE78_21485.
* 2-Oxoadipate => Glutaryl-CoA. 2-Oxoadipate + CoA + NAD+ <=> Glutaryl-CoA + CO2 + NADH + H+ (R01933, EC 1.2.1.-). Catalysed by dihydrolipoyl dehydrogenase: lpdA (FOE78_13855), lpdA (FOE78_18780).
* Acetoacetyl-CoA => Acetyl-CoA. 2 Acetyl-CoA <=> CoA + Acetoacetyl-CoA (R00238, EC 2.3.1.9). Catalysed by acetyl-CoA C-acetyltransferase: FOE78_14855.
* 5-Hydroxyindoleacetaldehyde => 5-Hydroxyindoleacetate. 5-Hydroxyindoleacetaldehyde + NAD+ + H2O <=> 5-Hydroxyindoleacetate + H+ + NADH (R04903, EC 1.2.1.3). Catalysed by aldehyde dehydrogenase (NAD+): FOE78_06850.

The pathway described above: Tryptophan metabolism - Microlunatus elymi
KEGG pathway mik00380
Class: Metabolism > Amino acid metabolism
